# Inositol phosphate metabolism - Hippoglossus stenolepis (Pacific halibut)
KEGG pathway hsp00562
Organism: Hippoglossus stenolepis (Pacific halibut) (Eukaryotes > Animals > Fishes > other Teleostei)
Derived from the reference map by orthology, which does not show that the pathway is active here.
Class: Metabolism > Carbohydrate metabolism

[Inositol phosphate metabolism, PI=> PIP2 => Ins(1,4,5)P3 => Ins(1,3,4,5)P4 (module M00130, complete in this genome)]
1. 1-Phosphatidyl-D-myo-inositol => 1-Phosphatidyl-1D-myo-inositol 4-phosphate. ATP + 1-Phosphatidyl-D-myo-inositol <=> ADP + 1-Phosphatidyl-1D-myo-inositol 4-phosphate (R03361, EC 2.7.1.67). Catalysed by phosphatidylinositol 4-kinase A: pi4kab (118114972), pi4kaa (118125683); phosphatidylinositol 4-kinase type 2: pi4k2b (118116994), pi4k2a (118118490); phosphatidylinositol 4-kinase B: pi4kb (118113898), 118124461.
2. 1-Phosphatidyl-1D-myo-inositol 4-phosphate => 1-Phosphatidyl-D-myo-inositol 4,5-bisphosphate. ATP + 1-Phosphatidyl-1D-myo-inositol 4-phosphate <=> ADP + 1-Phosphatidyl-D-myo-inositol 4,5-bisphosphate (R03469, EC 2.7.1.68). Catalysed by 1-phosphatidylinositol-4-phosphate 5-kinase: 118113453, pip5k1bb (118114825), 118118006, 118124780, pip5k1ba (118125653), pip5k1ca (124854802); phosphatidylinositol-4-phosphate 5-kinase-like protein 1: 118114477, pip5kl1 (118125833).
3. 1-Phosphatidyl-D-myo-inositol 4,5-bisphosphate => D-myo-Inositol 1,4,5-trisphosphate. 1-Phosphatidyl-D-myo-inositol 4,5-bisphosphate + H2O <=> D-myo-Inositol 1,4,5-trisphosphate + 1,2-Diacyl-sn-glycerol (R03435, EC 3.1.4.11). Catalysed by phosphatidylinositol phospholipase C, gamma-1: plcg1 (118110564), 118121605; phosphatidylinositol phospholipase C, delta: plcd1a (118098570), 118100891, 118117665, 118119924, plcd3a (118122935); phosphatidylinositol phospholipase C, beta: 118099588, plcb1l (118099902), plcb3 (118102520), plcb2 (118116696), 118119037; phosphatidylinositol phospholipase C, gamma-2: plcg2 (118109207); phosphatidylinositol phospholipase C, epsilon: plce1 (118100595); phosphatidylinositol phospholipase C, zeta: 118109886; phosphatidylinositol phospholipase C, eta: plch2b (118105522), plch1 (118106195), plch2a (118110681).
4. D-myo-Inositol 1,4,5-trisphosphate => 1D-myo-Inositol 1,3,4,5-tetrakisphosphate. ATP + D-myo-Inositol 1,4,5-trisphosphate <=> ADP + 1D-myo-Inositol 1,3,4,5-tetrakisphosphate (R03433, EC 2.7.1.127). Catalysed by 1D-myo-inositol-triphosphate 3-kinase: itpkb (118099419), itpkcb (118106370), si:ch73-22a13.3 (118112799), itpka (118116569), itpkca (118121888).

[Inositol phosphate metabolism, Ins(1,3,4,5)P4 => Ins(1,3,4)P3 => myo-inositol (module M00131, complete in this genome)]
1. 1D-myo-Inositol 1,3,4,5-tetrakisphosphate => 1D-myo-Inositol 1,3,4-trisphosphate. 1D-myo-Inositol 1,3,4,5-tetrakisphosphate + H2O <=> 1D-myo-Inositol 1,3,4-trisphosphate + Orthophosphate (R03430, EC 3.1.3.56). Catalysed by inositol polyphosphate 5-phosphatase INPP5A: inpp5l (118115461), inpp5a (118119362); inositol polyphosphate 5-phosphatase INPP5J/K: inpp5ka (118105930), inpp5jb (118114983), inpp5kb (118122580), inpp5ja (118125378).
2. 1D-myo-Inositol 1,3,4-trisphosphate => D-myo-Inositol 3,4-bisphosphate. 1D-myo-Inositol 1,3,4-trisphosphate + H2O <=> D-myo-Inositol 3,4-bisphosphate + Orthophosphate (R03427, EC 3.1.3.57). Catalysed by inositol polyphosphate 1-phosphatase: inpp1 (118105357).
3. D-myo-Inositol 3,4-bisphosphate => 1D-myo-Inositol 3-phosphate. D-myo-Inositol 3,4-bisphosphate + H2O <=> 1D-myo-Inositol 3-phosphate + Orthophosphate (R04372, EC 3.1.3.66). Catalysed by inositol polyphosphate-4-phosphatase: 118103211, inpp4b (118116682), inpp4aa (118120509).
4. 1D-myo-Inositol 3-phosphate => myo-Inositol. 1D-myo-Inositol 3-phosphate + H2O <=> myo-Inositol + Orthophosphate (R01187, EC 3.1.3.25). Catalysed by myo-inositol-1(or 4)-monophosphatase: 118098757, impa2 (118098759), 118117474, 118117475.

[Inositol phosphate metabolism, Ins(1,3,4)P3 => phytate (module M00132, complete in this genome)]
1. 1D-myo-Inositol 1,3,4-trisphosphate => 1D-myo-Inositol 1,3,4,6-tetrakisphosphate. ATP + 1D-myo-Inositol 1,3,4-trisphosphate <=> ADP + 1D-myo-Inositol 1,3,4,6-tetrakisphosphate (R03429, EC 2.7.1.159). Catalysed by inositol-1,3,4-trisphosphate 5/6-kinase / inositol-tetrakisphosphate 1-kinase: 118106234, itpk1b (118116460).
2. 1D-myo-Inositol 1,3,4,6-tetrakisphosphate => 1D-myo-Inositol 1,3,4,5,6-pentakisphosphate. ATP + 1D-myo-Inositol 1,3,4,6-tetrakisphosphate <=> ADP + 1D-myo-Inositol 1,3,4,5,6-pentakisphosphate (R03478, EC 2.7.1.140). Catalysed by inositol-polyphosphate multikinase: ipmkb (118100386).
3. 1D-myo-Inositol 1,3,4,5,6-pentakisphosphate => Phytic acid. Phytic acid + ADP <=> 1D-myo-Inositol 1,3,4,5,6-pentakisphosphate + ATP (R05202, EC 2.7.1.158). Catalysed by inositol-pentakisphosphate 2-kinase: ippk (118104543).

[Further reactions]
1-Phosphatidyl-D-myo-inositol => Inositol 1-phosphate. 1-Phosphatidyl-D-myo-inositol + H2O <=> Inositol 1-phosphate + 1,2-Diacyl-sn-glycerol (R03332, EC 3.1.4.11, 4.6.1.13). Catalysed by phosphatidylinositol phospholipase C, gamma-1: plcg1, 118121605; 1-phosphatidylinositol phosphodiesterase: 118113716, si:dkey-266f7.9 (118124973); phosphatidylinositol phospholipase C, delta: plcd1a, 118100891, 118117665, 118119924, plcd3a; phosphatidylinositol phospholipase C, beta: 118099588, plcb1l, plcb3, plcb2, 118119037; phosphatidylinositol phospholipase C, gamma-2: plcg2; phosphatidylinositol phospholipase C, epsilon: plce1; phosphatidylinositol phospholipase C, zeta: 118109886; phosphatidylinositol phospholipase C, eta: plch2b, plch1, plch2a.
Inositol 1-phosphate => myo-Inositol. Inositol 1-phosphate + H2O <=> myo-Inositol + Orthophosphate (R01185, EC 3.1.3.25). Catalysed by myo-inositol-1(or 4)-monophosphatase: 118098757, impa2, 118117474, 118117475.
3-Oxopropanoate => Acetyl-CoA. 3-Oxopropanoate + CoA + NAD+ <=> Acetyl-CoA + CO2 + NADH + H+ (R00705, EC 1.2.1.18, 1.2.1.27). Catalysed by malonate-semialdehyde dehydrogenase (acetylating) / methylmalonate-semialdehyde dehydrogenase: 118099416, aldh6a1 (118116848).
3-Oxopropanoate => Acetyl-CoA. 3-Oxopropanoate + CoA + NADP+ <=> Acetyl-CoA + CO2 + NADPH + H+ (R00706, EC 1.2.1.18). Catalysed by malonate-semialdehyde dehydrogenase (acetylating) / methylmalonate-semialdehyde dehydrogenase: 118099416, aldh6a1.
Glycerone phosphate => D-Glyceraldehyde 3-phosphate. D-Glyceraldehyde 3-phosphate <=> Glycerone phosphate (R01015, EC 5.3.1.1). Catalysed by triosephosphate isomerase (TIM): tpi1b (118113237), 118124656.
myo-Inositol => D-Glucuronate. myo-Inositol + Oxygen <=> D-Glucuronate + H2O (R01184, EC 1.13.99.1). Catalysed by inositol oxygenase: miox (118109107).
myo-Inositol => 1-Phosphatidyl-D-myo-inositol. CDP-diacylglycerol + myo-Inositol <=> CMP + 1-Phosphatidyl-D-myo-inositol (R01802, EC 2.7.8.11). Catalysed by CDP-diacylglycerol--inositol 3-phosphatidyltransferase: cdipt (118123500).
1-Phosphatidyl-D-myo-inositol => 1-Phosphatidyl-1D-myo-inositol 3-phosphate. ATP + 1-Phosphatidyl-D-myo-inositol <=> ADP + 1-Phosphatidyl-1D-myo-inositol 3-phosphate (R03362, EC 2.7.1.137, 2.7.1.154). Catalysed by phosphatidylinositol 3-kinase: pik3c3 (118102367); phosphatidylinositol-4-phosphate 3-kinase: pik3c2b (118104829), pik3c2a (118109288), pik3c2g (118110261).
1-Phosphatidyl-1D-myo-inositol 3-phosphate => 1-Phosphatidyl-D-myo-inositol. 1-Phosphatidyl-1D-myo-inositol 3-phosphate + H2O <=> 1-Phosphatidyl-D-myo-inositol + Orthophosphate (R03363, EC 3.1.3.64, 3.1.3.67). Catalysed by myotubularin: mtm1 (118102543); phosphatidylinositol-3,4,5-trisphosphate 3-phosphatase and dual-specificity protein phosphatase PTEN: ptenb (118100343), 118118921.
Phosphatidylinositol-3,4,5-trisphosphate => 1-Phosphatidyl-D-myo-inositol 4,5-bisphosphate. Phosphatidylinositol-3,4,5-trisphosphate + H2O <=> 1-Phosphatidyl-D-myo-inositol 4,5-bisphosphate + Orthophosphate (R04513, EC 3.1.3.67). Catalysed by phosphatidylinositol-3,4,5-trisphosphate 3-phosphatase and dual-specificity protein phosphatase PTEN: ptenb, 118118921.
1-Phosphatidyl-D-myo-inositol 4,5-bisphosphate => 1-Phosphatidyl-1D-myo-inositol 4-phosphate. 1-Phosphatidyl-D-myo-inositol 4,5-bisphosphate + H2O <=> 1-Phosphatidyl-1D-myo-inositol 4-phosphate + Orthophosphate (R04404, EC 3.1.3.36). Catalysed by inositol polyphosphate 5-phosphatase INPP5B/F: ocrl (118112513), inpp5b (118113648); inositol polyphosphate 5-phosphatase INPP5E: inpp5e (124852403); synaptojanin: synj1 (118121956).
1-Phosphatidyl-1D-myo-inositol 4-phosphate => 1-Phosphatidyl-1D-myo-inositol 3,4-bisphosphate. ATP + 1-Phosphatidyl-1D-myo-inositol 4-phosphate <=> ADP + 1-Phosphatidyl-1D-myo-inositol 3,4-bisphosphate (R05795, EC 2.7.1.154). Catalysed by phosphatidylinositol-4-phosphate 3-kinase: pik3c2b, pik3c2a, pik3c2g.
1-Phosphatidyl-1D-myo-inositol 3,4-bisphosphate => 1-Phosphatidyl-1D-myo-inositol 3-phosphate. 1-Phosphatidyl-1D-myo-inositol 3,4-bisphosphate + H2O <=> 1-Phosphatidyl-1D-myo-inositol 3-phosphate + Orthophosphate (R07299, EC 3.1.3.66). Catalysed by inositol polyphosphate-4-phosphatase: 118103211, inpp4b, inpp4aa.
1-Phosphatidyl-1D-myo-inositol 3-phosphate => 1-Phosphatidyl-1D-myo-inositol 3,5-bisphosphate. ATP + 1-Phosphatidyl-1D-myo-inositol 3-phosphate <=> ADP + 1-Phosphatidyl-1D-myo-inositol 3,5-bisphosphate (R05802, EC 2.7.1.150). Catalysed by 1-phosphatidylinositol-3-phosphate 5-kinase: pikfyve (118120546).
1-Phosphatidyl-1D-myo-inositol 3,5-bisphosphate => 1-Phosphatidyl-1D-myo-inositol 5-phosphate. 1-Phosphatidyl-1D-myo-inositol 3,5-bisphosphate + H2O <=> 1-Phosphatidyl-1D-myo-inositol 5-phosphate + Orthophosphate (R10928, EC 3.1.3.95). Catalysed by myotubularin: mtm1; myotubularin-related protein 1/2: mtmr1a (118102542), mtmr2 (118122147); myotubularin-related protein 3/4: mtmr3 (118114797), mtmr4 (118121946); myotubularin-related protein 6/7/8: mtmr6 (118098765), mtmr7a (118112577), 118118204; myotubularin-related protein 14: mtmr14 (118103314).
1-Phosphatidyl-1D-myo-inositol 5-phosphate => 1-Phosphatidyl-D-myo-inositol 4,5-bisphosphate. ATP + 1-Phosphatidyl-1D-myo-inositol 5-phosphate <=> ADP + 1-Phosphatidyl-D-myo-inositol 4,5-bisphosphate (R05803, EC 2.7.1.149). Catalysed by 1-phosphatidylinositol-5-phosphate 4-kinase: pip4k2aa (118098407), 118104980, pip4k2ca (118110777), 118116561.
1-Phosphatidyl-D-myo-inositol 4,5-bisphosphate => Phosphatidylinositol-3,4,5-trisphosphate. ATP + 1-Phosphatidyl-D-myo-inositol 4,5-bisphosphate <=> ADP + Phosphatidylinositol-3,4,5-trisphosphate (R04545, EC 2.7.1.153). Catalysed by phosphatidylinositol-4,5-bisphosphate 3-kinase catalytic subunit alpha/beta/delta: 118102955, pik3cb (118106261), pik3cd (118111369), 118117868, 118121033; phosphatidylinositol-4,5-bisphosphate 3-kinase catalytic subunit gamma: pik3cg (118101377), si:rp71-17i16.5 (118111543).
Phosphatidylinositol-3,4,5-trisphosphate => 1-Phosphatidyl-1D-myo-inositol 3,4-bisphosphate. Phosphatidylinositol-3,4,5-trisphosphate + H2O <=> 1-Phosphatidyl-1D-myo-inositol 3,4-bisphosphate + Orthophosphate (R09827, EC 3.1.3.36, 3.1.3.86). Catalysed by inositol polyphosphate 5-phosphatase INPP5B/F: ocrl, inpp5b; phosphatidylinositol-3,4,5-trisphosphate 5-phosphatase 1: inpp5d (118120964); phosphatidylinositol-3,4,5-trisphosphate 5-phosphatase 2: inppl1a (118105914), inppl1b (118112055); inositol polyphosphate 5-phosphatase INPP5E: inpp5e; synaptojanin: synj1.
1-Phosphatidyl-1D-myo-inositol 3,5-bisphosphate => 1-Phosphatidyl-1D-myo-inositol 3-phosphate. 1-Phosphatidyl-1D-myo-inositol 3,5-bisphosphate + H2O <=> 1-Phosphatidyl-1D-myo-inositol 3-phosphate + Orthophosphate (R12124, EC 3.1.3.-). Catalysed by phosphatidylinositol 3,5-bisphosphate 5-phosphatase: fig4a (118099228).
1-Phosphatidyl-1D-myo-inositol 4-phosphate => 1-Phosphatidyl-D-myo-inositol. 1-Phosphatidyl-1D-myo-inositol 4-phosphate + H2O <=> 1-Phosphatidyl-D-myo-inositol + Orthophosphate (R11680, EC 3.1.3.-). Catalysed by phosphatidylinositol 4-phosphatase: 118113814, sacm1la (118124427); phosphatidylinositol 4-phosphatase: inpp5f (118119217).
D-myo-Inositol 1,4,5-trisphosphate => 1D-myo-Inositol 1,4-bisphosphate. D-myo-Inositol 1,4,5-trisphosphate + H2O <=> 1D-myo-Inositol 1,4-bisphosphate + Orthophosphate (R03394, EC 3.1.3.56). Catalysed by inositol polyphosphate 5-phosphatase INPP5A: inpp5l, inpp5a; inositol polyphosphate 5-phosphatase INPP5J/K: inpp5ka, inpp5jb, inpp5kb, inpp5ja.
1D-myo-Inositol 1,4-bisphosphate => myo-Inositol 4-phosphate. 1D-myo-Inositol 1,4-bisphosphate + H2O <=> myo-Inositol 4-phosphate + Orthophosphate (R03393, EC 3.1.3.57). Catalysed by inositol polyphosphate 1-phosphatase: inpp1.
myo-Inositol 4-phosphate => myo-Inositol. myo-Inositol 4-phosphate + H2O <=> myo-Inositol + Orthophosphate (R01186, EC 3.1.3.25). Catalysed by myo-inositol-1(or 4)-monophosphatase: 118098757, impa2, 118117474, 118117475.
D-myo-Inositol 1,4,5-trisphosphate => 1D-myo-Inositol 1,4,5,6-tetrakisphosphate. ATP + D-myo-Inositol 1,4,5-trisphosphate <=> ADP + 1D-myo-Inositol 1,4,5,6-tetrakisphosphate (R05800, EC 2.7.1.151). Catalysed by inositol-polyphosphate multikinase: ipmkb.
1D-myo-Inositol 1,4,5,6-tetrakisphosphate => 1D-myo-Inositol 1,3,4,5,6-pentakisphosphate. ATP + 1D-myo-Inositol 1,4,5,6-tetrakisphosphate <=> ADP + 1D-myo-Inositol 1,3,4,5,6-pentakisphosphate (R05801, EC 2.7.1.151). Catalysed by inositol-polyphosphate multikinase: ipmkb.
1D-myo-Inositol 1,3,4,5-tetrakisphosphate => D-myo-Inositol 1,4,5-trisphosphate. 1D-myo-Inositol 1,3,4,5-tetrakisphosphate + H2O <=> D-myo-Inositol 1,4,5-trisphosphate + Orthophosphate (R03434, EC 3.1.3.62). Catalysed by multiple inositol-polyphosphate phosphatase / 2,3-bisphosphoglycerate 3-phosphatase: minpp1b (118101114), 118118836, 118118837.
1D-myo-Inositol 1,3,4-trisphosphate => 1D-myo-Inositol 1,3,4,5-tetrakisphosphate. ATP + 1D-myo-Inositol 1,3,4-trisphosphate <=> ADP + 1D-myo-Inositol 1,3,4,5-tetrakisphosphate (R03428, EC 2.7.1.159). Catalysed by inositol-1,3,4-trisphosphate 5/6-kinase / inositol-tetrakisphosphate 1-kinase: 118106234, itpk1b.
Phytic acid => 1-Diphosinositol pentakisphosphate. ATP + Phytic acid <=> ADP + 1-Diphosinositol pentakisphosphate (R05799, EC 2.7.4.24). Catalysed by inositol-hexakisphosphate/diphosphoinositol-pentakisphosphate 1-kinase: ppip5k1a (118102880), ppip5k1b (118109362).
1-Diphosinositol pentakisphosphate => 1D-myo-Inositol 1,5-bis(diphosphate) 2,3,4,6-tetrakisphosphate. ATP + 1-Diphosinositol pentakisphosphate <=> ADP + 1D-myo-Inositol 1,5-bis(diphosphate) 2,3,4,6-tetrakisphosphate (R10548, EC 2.7.4.21). Catalysed by inositol-hexakisphosphate 5-kinase: ip6k1 (118104131), ip6k2b (118104731), 118104871.
Phytic acid => 5-PP-InsP5. ATP + Phytic acid <=> ADP + 5-PP-InsP5 (R09087, EC 2.7.4.21). Catalysed by inositol-hexakisphosphate 5-kinase: ip6k1, ip6k2b, 118104871.
5-PP-InsP5 => 1D-myo-Inositol 1,5-bis(diphosphate) 2,3,4,6-tetrakisphosphate. ATP + 5-PP-InsP5 <=> ADP + 1D-myo-Inositol 1,5-bis(diphosphate) 2,3,4,6-tetrakisphosphate (R08964, EC 2.7.4.24). Catalysed by inositol-hexakisphosphate/diphosphoinositol-pentakisphosphate 1-kinase: ppip5k1a, ppip5k1b.
D-myo-Inositol 1,3-bisphosphate => Inositol 1-phosphate. D-myo-Inositol 1,3-bisphosphate + H2O <=> Inositol 1-phosphate + Orthophosphate (R03330, EC 3.1.3.64). Catalysed by myotubularin: mtm1.
1D-myo-Inositol 3,4,5,6-tetrakisphosphate <=> 1D-myo-Inositol 1,3,4,5,6-pentakisphosphate. ATP + 1D-myo-Inositol 3,4,5,6-tetrakisphosphate <=> ADP + 1D-myo-Inositol 1,3,4,5,6-pentakisphosphate (R03479, EC 2.7.1.134). Catalysed by inositol-1,3,4-trisphosphate 5/6-kinase / inositol-tetrakisphosphate 1-kinase: 118106234, itpk1b.
D-Glucose 6-phosphate <=> 1D-myo-Inositol 3-phosphate (R07324, EC 5.5.1.4). Catalysed by myo-inositol-1-phosphate synthase: 118116931.

[Modules complete in this genome]
Inositol phosphate metabolism, PI=> PIP2 => Ins(1,4,5)P3 => Ins(1,3,4,5)P4 (M00130)
Inositol phosphate metabolism, Ins(1,3,4,5)P4 => Ins(1,3,4)P3 => myo-inositol (M00131)
Inositol phosphate metabolism, Ins(1,3,4)P3 => phytate (M00132)
